MapMan bin: Chromatin organisation > post-translational histone modification > histone phosphorylation > protein kinase (AURORA)
Species: Anthoceros agrestis
Database: MapMan bin assignment (PLAZA 5.0)
Identifier: 12.3.5.1
Parent bin: Chromatin organisation > post-translational histone modification > histone phosphorylation

Genes assigned to this bin (1):
- AagrBONN_evm.TU.Sc2ySwM_117.1997
